Nucleotides and nucleic acids in Micromonospora coxensis DSM 45161
Subsystem of EMBL GEMs Micromonospora coxensis DSM 45161, a genome-scale metabolic model of Micromonospora coxensis DSM 45161. It holds 4 reactions and 1 gene.
The model file names no subsystems; reactions are grouped by the subsystem or pathway that their identifiers have in BiGG, VMH, KEGG or MetaCyc, so a group may be only a fragment of its pathway.

- H2O + 3'-AMP -> Adenosine + Phosphate in the cytosol. 3  nucleotidase  3  AMP (EC 3.1.3.6), encoded by WP_088974263.1.
- H2O + 3'-UMP -> Phosphate + Uridine in the cytosol. 3  nucleotidase  3  UMP (EC 3.1.3.6), encoded by WP_088974263.1.
- H2O + 3'-cmp -> Cytidine + Phosphate in the cytosol. 3  nucleotidase  3  cMP (EC 3.1.3.6), encoded by WP_088974263.1.
- H2O + 3'-GMP -> Guanosine + Phosphate in the cytosol. 3  nucleotidase  guanosine 3  phosphate (EC 3.1.3.6), encoded by WP_088974263.1.